Organism: Parapedobacter luteus. Proteins placed by automatic annotation (unreviewed entries).

Member: acyl phosphate:glycerol-3-phosphate acyltransferase (EC 2.3.1.275). Genes: plsY (SAMN05660226_01008, A0A1T5ARP9)
  an acyl phosphate + sn-glycerol 3-phosphate = a 1-acyl-sn-glycero-3-phosphate + phosphate [RHEA:34075]
Member: phosphate acyltransferase (EC 2.3.1.274). Genes: plsX (SAMN05660226_03397, A0A1T5ELV1)
  a fatty acyl-[ACP] + phosphate = an acyl phosphate + holo-[ACP] [RHEA:42292]

Pathway: phospholipid metabolism (lipid metabolism) in Parapedobacter luteus.
